EMBL GEMs Nonlabens sediminis NBRC 100970: Sterol Biosynthesis
Organism: Nonlabens sediminis NBRC 100970
3 reactions and 1 gene.
The model file names no subsystems; reactions are grouped by the subsystem or pathway that their identifiers have in BiGG, VMH, KEGG or MetaCyc, so a group may be only a fragment of its pathway.

reaction | equation | compartment | EC | gene rule | PMID
MEVK4: Mevalonate kinase  utp | UTP + R Mevalonate => H+ + UDP + R 5 Phosphomevalonate | cytosol | 2.7.1.36 | - | -
PMEVK: Phosphomevalonate kinase | ATP + R 5 Phosphomevalonate => ADP + R 5 Diphosphomevalonate | cytosol | 2.7.4.2 | - | -
DPMVD: Diphosphomevalonate decarboxylase | ATP + R 5 Diphosphomevalonate => ADP + CO2 + Isopentenyl diphosphate + Phosphate | cytosol | 4.1.1.33 | WP_085775275.1 | -